L-glutamate degradation via mesaconate pathway in Leifsonia tongyongensis

Class: Amino-acid degradation. Proteins placed by automatic annotation (unreviewed entries).

Sub-pathway: acetate and pyruvate from L-glutamate
Step 2 of 4: methylaspartate ammonia-lyase (EC 4.3.1.2). Genes: G3T36_05575 (A0A6L9XVL1)
  (2S,3S)-3-methyl-L-aspartate = mesaconate + NH4(+) [RHEA:12829]
